Pathway: Regulation of actin cytoskeleton - Eublepharis macularius (Leopard gecko)
KEGG pathway emc04810
Organism: Eublepharis macularius (Leopard gecko) (Eukaryotes > Animals > Reptiles > Squamata)
Derived from the reference map by orthology, which does not show that the pathway is active here.
Class: Cellular Processes > Cell motility

Interactions and regulation (reference wiring, genes placed by orthology):
1-Acyl-sn-glycerol 3-phosphate activates LPAR1 group (LPAR1, LPAR2, LPAR4, LPAR5, 129331036 [LPAR4]).
LPAR1 group activates GNA12/GNA13.
GNA12/GNA13 activates ARHGEF1/ARHGEF12.
ARHGEF1/ARHGEF12 activates RHOA/129346103 [RHOA].
RHOA/129346103 [RHOA] activates ROCK1/ROCK2 and DIAPH1/DIAPH2.
RHOA/129346103 [RHOA] inhibits RAC1/RAC2/RAC3.
RAC1/RAC2/RAC3 activates IQGAP1/IQGAP3/IQGAP2, BAIAP2/129338773 [BAIAP2] and PAK1 group (PAK1, PAK2, PAK3, PAK4, PAK5, PAK6).
RAC1/RAC2/RAC3 inhibits the complex of ABI2 + NCKAP1/NCKAP1L + CYFIP1/CYFIP2.
PAK1 group phosphorylates ARHGEF6/ARHGEF7 and LIMK1/LIMK2.
PAK1 group inhibits MYLK2 group (MYLK2, MYLK4, MYLK3, 129325276 [MYLK]) by phosphorylation.
ARHGEF6/ARHGEF7 activates GIT1 and RAC1/RAC2/RAC3.
ARHGEF6/ARHGEF7 inhibits ARHGEF1/ARHGEF12.
GIT1 inhibits PXN.
MYLK2 group phosphorylates MYL2 group (MYL2, MYL5, MYL7, MYL9, MYL10, MYL12B, MYL11).
LIMK1/LIMK2 inhibits CFL1 group (CFL1, 129325183 [CFL], 129325231 [CFL], 129331737 [CFL]) by phosphorylation.
The complex of ABI2 + NCKAP1/NCKAP1L + CYFIP1/CYFIP2 inhibits the complex of WASF1 + BRK1.
The complex of WASF1 + BRK1 activates ACTR2 group (ACTR2, ACTR3, ACTR3B, ARPC1B, ARPC1A, ARPC2, ARPC3, ARPC4, ARPC5, ARPC5L, 129336537 [ACTR2]).
BAIAP2/129338773 [BAIAP2] activates WASF2.
WASF2 activates ACTR2 group.
ROCK1/ROCK2 activates MYL2 group.
ROCK1/ROCK2 phosphorylates SLC9A1, PIP5K1C group (PIP5K1C, PIP5K1B, PIP5K1A, PIP4K2A, PIP4K2B, PIP4K2C, PIKFYVE) and LIMK1/LIMK2.
ROCK1/ROCK2 inhibits PPP1CA group (PPP1CA, PPP1CB, PPP1CC, PPP1R12A, PPP1R12B, PPP1R12C) by phosphorylation.
PIP5K1C group is linked to VCL and ACTN1/ACTN4 via 1-Phosphatidyl-D-myo-inositol 4,5-bisphosphate/1-Phosphatidyl-1D-myo-inositol 3,4-bisphosphate.
SLC9A1 activates EZR/RDX/MSN.
PPP1CA group inhibits MYL2 group by dephosphorylation.
DIAPH1/DIAPH2 activates PFN2 group (PFN2, PFN1, PFN3, PFN4, 129333501 [PFN]).
CXCL12 activates CXCR4.
CXCR4 activates GNA12/GNA13.
F2 activates 129335022 [F2R]/129335093 [F2R].
129335022 [F2R]/129335093 [F2R] activates GNA12/GNA13.
INS activates INSRR group (INSRR, EGFR, FGFR1, FGFR2, FGFR3, FGFR4, PDGFRA, PDGFRB).
INSRR group activates SOS2/SOS1.
SOS2/SOS1 activates HRAS group (HRAS, KRAS, NRAS, RRAS2, RRAS, MRAS, 129338629 [KRAS]).
HRAS group activates ARAF group (ARAF, BRAF, RAF1, MOS), PIK3CA group (PIK3CA, PIK3CB, PIK3CD, PIK3R2, PIK3R3, PIK3R1, 129340355 [PIK3CA_B_D]) and ARHGEF6.
ARAF group phosphorylates MAP2K1/MAP2K2.
MAP2K1/MAP2K2 phosphorylates MAPK3/MAPK1.
MAPK3/MAPK1 inhibits ROCK1/ROCK2 by phosphorylation.
ARHGEF6 activates RAC1/RAC2/RAC3.
EGF group (EGF, FGF1, FGF2, FGF3, FGF4, FGF9, FGF22, FGF8, FGF10, FGF18, FGF5, FGF20, FGF16, FGF17, FGF6, FGF7, FGF19, FGF21, FGF23, PDGFA, PDGFB, PDGFD, PDGFC) activates INSRR group.
FN1 activates ITGA1 group (ITGA1, ITGA2, ITGA2B, ITGA3, ITGA4, ITGA5, ITGA6, ITGA7, ITGA8, ITGA9, ITGA10, ITGA11, ITGAV, ITGAL, ITGAE, ITGB1, ITGB2, ITGB3, ITGB4, ITGB5, ITGB6, ITGB7, ITGB8, 129338586 [ITGAX]).
ITGA1 group activates SRC and the complex of CRKL/CRK/129340736 [CRK] + BCAR1 + PTK2.
SRC phosphorylates ARHGAP35.
ARHGAP35 inhibits RHOA/129346103 [RHOA].
The complex of CRKL/CRK/129340736 [CRK] + BCAR1 + PTK2 activates DOCK1.
DOCK1 activates RAC1/RAC2/RAC3.
Acetylcholine activates BDKRB2 group (BDKRB2, CHRM1, CHRM2, CHRM3, CHRM4, CHRM5).
BDKRB2 group activates GNG12.
GNG12 activates FGD1/FGD3 and PAK1 group.
FGD1/FGD3 activates CDC42/129336259 [CDC42].
CDC42/129336259 [CDC42] activates PAK1 group, IQGAP1/IQGAP3/IQGAP2, DIAPH3 and WASL.
DIAPH3 activates BAIAP2/129338773 [BAIAP2].
BAIAP2/129338773 [BAIAP2] activates ENAH.
WASL activates ACTR2 group.
KNG1 activates BDKRB2 group.
C5 group (C5, C7, C8A, C8B, C8G, C9, 129334252 [C6]) activates AKT1/AKT3/AKT2.
AKT1/AKT3/AKT2 activates RGCC/129341399 [RGCC] by phosphorylation.
RGCC/129341399 [RGCC] activates RHOA/129346103 [RHOA].
VAV3 group (VAV3, VAV2, VAV1, TIAM1) is linked to PIK3CA group via Phosphatidylinositol-3,4,5-trisphosphate.
VAV3 group activates RAC1/RAC2/RAC3.
APC2/APC activates SPATA13/ARHGEF4.
SPATA13/ARHGEF4 activates RAC1/RAC2/RAC3.
ACTG1 group (ACTG1, ACTB, 129326230 [ACTB_G1], 129332080 [ACTB_G1], 129332753 [ACTB_G1], 129345268 [ACTB_G1], 129345470 [ACTB_G1], 129345681 [ACTB_G1], 129345837 [ACTB_G1]) binds ACTR2 group.
CYRIA/CYRIB/129343453 [CYRI] inhibits RAC1/RAC2/RAC3.
ACTG1 group binds CFL1 group, PFN2 group and TMSB4X/129335588 [TMSB4]/129342530 [TMSB4].
SSH3/SSH1/SSH2 dephosphorylates CFL1 group.
MYH10 group (MYH10, MYH9, MYH11, 129340225 [MYH9s]) binds ACTG1 group and MYL2 group.
VCL is linked to PIP5K1C group via 1-Phosphatidyl-D-myo-inositol 4,5-bisphosphate/1-Phosphatidyl-1D-myo-inositol 3,4-bisphosphate.
PIP5K1C group inhibits SCIN/GSN.

Genes:
PIP5K1C (129330203): phosphatidylinositol 4-phosphate 5-kinase type-1 gamma isoform X1 [K00889; EC 2.7.1.68]
PIP5K1B (129334489): phosphatidylinositol 4-phosphate 5-kinase type-1 beta isoform X1 [K00889; EC 2.7.1.68]
PIP5K1A (129342655): phosphatidylinositol 4-phosphate 5-kinase type-1 alpha isoform X1 [K00889; EC 2.7.1.68]
129325276: myosin light chain kinase, smooth muscle-like [K00907; EC 2.7.11.18]
MYLK2 (129330194): myosin light chain kinase 2, skeletal/cardiac muscle [K00907; EC 2.7.11.18]
MYLK4 (129333485): myosin light chain kinase family member 4 isoform X1 [K00907; EC 2.7.11.18]
MYLK3 (129344201): myosin light chain kinase 3 isoform X1 [K00907; EC 2.7.11.18]
PIP4K2A (129338011): phosphatidylinositol 5-phosphate 4-kinase type-2 alpha [K00920; EC 2.7.1.149]
PIP4K2B (129340486): phosphatidylinositol 5-phosphate 4-kinase type-2 beta isoform X1 [K00920; EC 2.7.1.149]
PIP4K2C (129346311): phosphatidylinositol 5-phosphate 4-kinase type-2 gamma [K00920; EC 2.7.1.149]
PIKFYVE (129324166): 1-phosphatidylinositol 3-phosphate 5-kinase isoform X1 [K00921; EC 2.7.1.150]
PIK3CA (129331860): phosphatidylinositol 4,5-bisphosphate 3-kinase catalytic subunit alpha isoform isoform X1 [K00922; EC 2.7.1.153]
PIK3CB (129332202): phosphatidylinositol 4,5-bisphosphate 3-kinase catalytic subunit beta isoform isoform X1 [K00922; EC 2.7.1.153]
129340355: phosphatidylinositol 4,5-bisphosphate 3-kinase catalytic subunit alpha isoform-like isoform X1 [K00922; EC 2.7.1.153]
PIK3CD (129345006): phosphatidylinositol 4,5-bisphosphate 3-kinase catalytic subunit delta isoform [K00922; EC 2.7.1.153]
F2 (129324126): prothrombin [K01313; EC 3.4.21.5]
APC2 (129329889): adenomatous polyposis coli protein 2 [K02085]
APC (129335008): adenomatous polyposis coli protein isoform X1 [K02085]
PIK3R2 (129329994): phosphatidylinositol 3-kinase regulatory subunit beta isoform X1 [K02649]
PIK3R3 (129331257): phosphatidylinositol 3-kinase regulatory subunit gamma [K02649]
PIK3R1 (129334239): phosphatidylinositol 3-kinase regulatory subunit alpha isoform X1 [K02649]
HRAS (129324311): GTPase HRas [K02833]
SOS2 (129324492): son of sevenless homolog 2 [K03099]
SOS1 (129333455): son of sevenless homolog 1 [K03099]
KNG1 (129332944): kininogen-1 [K03898]
129335022: proteinase-activated receptor 1-like isoform X1 [K03914]
129335093: proteinase-activated receptor 1-like [K03914]
BDKRB2 (129324778): bradykinin receptor B2 [K03916]
C5 (129342632): complement C5 [K03994]
129334252: complement component C6-like [K03995]
C7 (129334944): complement component 7 [K03996]
C8A (129331196): complement component 8 subunit alpha [K03997]
C8B (129330624): complement component 8 subunit beta [K03998]
C8G (129341860): complement component 8 subunit gamma [K03999]
C9 (129334551): complement component 9 [K04000]
CHRM1 (129325234): muscarinic acetylcholine receptor M1 [K04129]
CHRM2 (129336059): muscarinic acetylcholine receptor M2 [K04130]
CHRM3 (129332509): muscarinic acetylcholine receptor M3 [K04131]
CHRM4 (129324907): muscarinic acetylcholine receptor M4 [K04132]
CHRM5 (129324554): muscarinic acetylcholine receptor M5 [K04133]
CXCR4 (129323432): C-X-C chemokine receptor type 4 [K04189]
129331036: lysophosphatidic acid receptor 4 [K04275]
LPAR4 (129340872): lysophosphatidic acid receptor 4 [K04275]
LPAR1 (129335059): lysophosphatidic acid receptor 1 [K04289]
LPAR2 (129346225): lysophosphatidic acid receptor 2 [K04291]
GNA12 (129338685): guanine nucleotide-binding protein subunit alpha-12 isoform X1 [K04346]
GNG12 (129329863): guanine nucleotide-binding protein G(I)/G(S)/G(O) subunit gamma-12 [K04347]
EGF (129336966): pro-epidermal growth factor [K04357]
FGF3 (129325118): fibroblast growth factor [K04358]
FGF4 (129325126): fibroblast growth factor [K04358]
FGF9 (129326113): fibroblast growth factor [K04358]
FGF22 (129329804): fibroblast growth factor [K04358]
FGF8 (129332500): fibroblast growth factor [K04358]
FGF10 (129334907): fibroblast growth factor [K04358]
FGF18 (129335099): fibroblast growth factor [K04358]
FGF5 (129336959): fibroblast growth factor [K04358]
FGF20 (129337012): fibroblast growth factor [K04358]
FGF16 (129341478): fibroblast growth factor [K04358]
FGF17 (129341892): fibroblast growth factor [K04358]
FGF6 (129344308): fibroblast growth factor [K04358]
FGF7 (129345514): fibroblast growth factor [K04358]
PDGFA (129340503): platelet-derived growth factor subunit A [K04359]
EGFR (129338046): epidermal growth factor receptor isoform X1 [K04361; EC 2.7.10.1]
FGFR1 (129342594): fibroblast growth factor receptor 1 isoform X1 [K04362; EC 2.7.10.1]
PDGFRA (129336443): platelet-derived growth factor receptor alpha [K04363; EC 2.7.10.1]
BRAF (129336309): serine/threonine-protein kinase B-raf [K04365; EC 2.7.11.1]
RAF1 (129328096): RAF proto-oncogene serine/threonine-protein kinase isoform X1 [K04366; EC 2.7.11.1]
MOS (129334046): proto-oncogene serine/threonine-protein kinase mos [K04367; EC 2.7.11.1]
MAP2K1 (129345582): dual specificity mitogen-activated protein kinase kinase 1 [K04368; EC 2.7.12.2]
MAP2K2 (129330130): dual specificity mitogen-activated protein kinase kinase 2 [K04369; EC 2.7.12.2]
MAPK3 (129338355): mitogen-activated protein kinase 3 [K04371; EC 2.7.11.24]
MAPK1 (129341079): mitogen-activated protein kinase 1 [K04371; EC 2.7.11.24]
RAC1 (129338335): ras-related C3 botulinum toxin substrate 1 isoform X1 [K04392]
129336259: cell division control protein 42 homolog [K04393]
CDC42 (129344557): cell division control protein 42 homolog isoform X1 [K04393]
PAK1 (129326009): serine/threonine-protein kinase PAK 1 isoform X1 [K04409; EC 2.7.11.1]
PAK2 (129332845): serine/threonine-protein kinase PAK 2 isoform X1 [K04410; EC 2.7.11.1]
129340736: C-crk adapter molecule crk [K04438]
CRKL (129341313): crk-like protein [K04438]
CRK (129344785): adapter molecule crk isoform X1 [K04438]
AKT1 (129323978): RAC-alpha serine/threonine-protein kinase [K04456; EC 2.7.11.1]
AKT3 (129329530): RAC-gamma serine/threonine-protein kinase [K04456; EC 2.7.11.1]
AKT2 (129342846): RAC-beta serine/threonine-protein kinase [K04456; EC 2.7.11.1]
RHOA (129327313): transforming protein RhoA [K04513]
129346103: transforming protein RhoA-like [K04513]
ROCK1 (129333079): rho-associated protein kinase 1 isoform X1 [K04514; EC 2.7.11.39]
INS (129324677): insulin [K04526]
GNA13 (129327370): guanine nucleotide-binding protein subunit alpha-13 [K04639]
INSRR (129325847): insulin receptor-related protein [K05086; EC 2.7.10.1]
PDGFRB (129327498): platelet-derived growth factor receptor beta [K05089; EC 2.7.10.1]
FGFR2 (129331920): fibroblast growth factor receptor 2 isoform X1 [K05093; EC 2.7.10.1]
FGFR3 (129331875): fibroblast growth factor receptor 3 isoform X1 [K05094; EC 2.7.10.1]
FGFR4 (129327357): fibroblast growth factor receptor 4 [K05095; EC 2.7.10.1]
PDGFD (129326163): platelet derived growth factor C/D [K05450]
PDGFC (129336424): platelet derived growth factor C/D [K05450]
BAIAP2 (129327358): brain-specific angiogenesis inhibitor 1-associated protein 2 isoform X1 [K05627]
129338773: brain-specific angiogenesis inhibitor 1-associated protein 2-like [K05627]
129326230: actin, cytoplasmic 1-like [K05692]
ACTG1 (129327189): actin, cytoplasmic 2 [K05692]
129332080: actin, clone 302-like isoform X1 [K05692]
129332753: actin, clone 302-like isoform X1 [K05692]
ACTB (129338420): actin, cytoplasmic 1 [K05692]
129345268: actin, cytoplasmic type 5-like [K05692]
129345470: actin-3-like isoform X1 [K05692]
129345681: actin, cytoplasmic type 5 [K05692]
129345837: actin, clone 302-like [K05692]
ACTN1 (129323722): alpha-actinin-1 isoform X1 [K05699]
ACTN4 (129343161): alpha-actinin-4 isoform X1 [K05699]
VCL (129332377): LOW QUALITY PROTEIN: vinculin [K05700]
SRC (129329995): proto-oncogene tyrosine-protein kinase Src [K05704; EC 2.7.10.2]
FN1 (129324014): fibronectin isoform X1 [K05717]
ITGAL (129338513): integrin alpha-L [K05718]
ITGB1 (129337291): integrin beta-1 isoform X1 [K05719]
FGD1 (129346233): FYVE, RhoGEF and PH domain containing 1 [K05720]
FGD3 (129328969): FYVE, RhoGEF and PH domain containing 3 [K05722]
PTK2 (129333879): focal adhesion kinase 1 isoform X1 [K05725; EC 2.7.10.2]
BCAR1 (129344103): breast cancer anti-estrogen resistance 1 [K05726]
ARHGEF6 (129341202): rho guanine nucleotide exchange factor 6 isoform X1 [K05729]
VAV3 (129330110): guanine nucleotide exchange factor VAV [K05730]
VAV2 (129342023): guanine nucleotide exchange factor VAV [K05730]
VAV1 (129346232): guanine nucleotide exchange factor VAV [K05730]
TIAM1 (129326455): rho guanine nucleotide exchange factor TIAM1 isoform X1 [K05731]
ARHGAP35 (129343128): rho GTPase-activating protein 35 [K05732]
PAK3 (129341172): serine/threonine-protein kinase PAK 3 [K05733; EC 2.7.11.1]
PAK4 (129343278): serine/threonine-protein kinase PAK 4 isoform X1 [K05734; EC 2.7.11.1]
PAK6 (129324908): serine/threonine-protein kinase PAK 6 [K05735; EC 2.7.11.1]
PAK5 (129340605): serine/threonine-protein kinase PAK 5 [K05736; EC 2.7.11.1]
GIT1 (129344592): ARF GTPase-activating protein GIT1 isoform X1 [K05737]
DIAPH1 (129333686): protein diaphanous homolog 1 [K05740]
DIAPH2 (129341046): protein diaphanous homolog 2 [K05741]
SLC9A1 (129343116): solute carrier family 9 (sodium/hydrogen exchanger), member 1 [K05742]
LIMK1 (129345024): LIM domain kinase 1 isoform X1 [K05743; EC 2.7.11.1]
LIMK2 (129341225): LIM domain kinase 2 isoform X1 [K05744; EC 2.7.11.1]
DIAPH3 (129325631): protein diaphanous homolog 3 [K05745]
ENAH (129329941): enabled [K05746]
WASF2 (129343114): actin-binding protein WASF2 [K05748]
CYFIP1 (129325581): cytoplasmic FMR1 interacting protein [K05749]
CYFIP2 (129328912): cytoplasmic FMR1 interacting protein [K05749]
NCKAP1 (129323823): NCK-associated protein 1 [K05750]
NCKAP1L (129346624): NCK-associated protein 1 [K05750]
ABI2 (129324850): abl interactor 2 [K05751]
BRK1 (129328839): chromosome 3 open reading frame 10 [K05752]
WASF1 (129334295): actin-binding protein WASF1 [K05753]
ARPC5 (129331336): actin-related protein 2/3 complex subunit 5 [K05754]
ARPC5L (129342039): actin-related protein 2/3 complex subunit 5-like protein [K05754]
ARPC4 (129328374): actin-related protein 2/3 complex subunit 4 [K05755]
ARPC3 (129340869): actin-related protein 2/3 complex subunit 3 [K05756]
ARPC1B (129338631): actin-related protein 2/3 complex subunit 1B [K05757]
ARPC1A (129340311): actin-related protein 2/3 complex subunit 1A [K05757]
ARPC2 (129324785): actin-related protein 2/3 complex subunit 2 [K05758]
PFN2 (129331869): profilin-2 isoform X1 [K05759]
129333501: profilin-1-like [K05759]
PFN1 (129340430): profilin-1 [K05759]
PFN3 (129344148): profilin-3 [K05759]
PFN4 (129344793): profilin-4 [K05759]
PXN (129341128): paxillin [K05760]
RDX (129325689): radixin isoform X1 [K05762]
MSN (129341048): moesin [K05763]
TMSB4X (129326478): thymosin beta-4 [K05764]
129335588: thymosin beta-4-like [K05764]
129342530: thymosin beta-4-like [K05764]
129325183: cofilin-2 isoform X1 [K05765]
129325231: cofilin-2 isoform X1 [K05765]
129331737: cofilin-1-like [K05765]
CFL1 (129336876): cofilin-1 [K05765]
SSH3 (129324733): protein phosphatase Slingshot homolog 3 [K05766; EC 3.1.3.16, 3.1.3.48]
SSH1 (129341165): protein phosphatase Slingshot homolog 1 [K05766; EC 3.1.3.16, 3.1.3.48]
SSH2 (129344685): protein phosphatase Slingshot homolog 2 isoform X1 [K05766; EC 3.1.3.16, 3.1.3.48]
IQGAP3 (129327180): ras GTPase-activating-like protein IQGAP3 [K05767]
IQGAP2 (129334220): ras GTPase-activating-like protein IQGAP2 [K05767]
SCIN (129337289): scinderin isoform X1 [K05768]
GSN (129342022): gelsolin isoform X1 [K05768]
SPATA13 (129325695): spermatogenesis-associated protein 13 [K05769]
ARHGEF4 (129332764): LOW QUALITY PROTEIN: rho guanine nucleotide exchange factor 4 [K05769]
PPP1CA (129323844): serine/threonine-protein phosphatase PP1-alpha catalytic subunit [K06269; EC 3.1.3.16]
PPP1CB (129329374): serine/threonine-protein phosphatase PP1-beta catalytic subunit [K06269; EC 3.1.3.16]
PPP1CC (129341454): serine/threonine-protein phosphatase PP1-gamma catalytic subunit [K06269; EC 3.1.3.16]
PPP1R12A (129336225): protein phosphatase 1 regulatory subunit 12A [K06270]
129338586: integrin alpha-M-like [K06462]
ITGB2 (129328095): integrin beta-2 [K06464]
ITGA2B (129340675): integrin alpha-IIb isoform X1 [K06476]
ITGA1 (129334424): integrin alpha-1 [K06480]
ITGA2 (129334574): integrin alpha-2 [K06481]
ITGA3 (129338697): integrin alpha-3 [K06482]
ITGA4 (129325087): integrin alpha-4 [K06483]
ITGA5 (129346292): integrin alpha-5 [K06484]
ITGA6 (129323836): integrin alpha-6 isoform X1 [K06485]
ITGAV (129323943): integrin alpha-V [K06487]
ITGB3 (129338738): integrin beta-3 [K06493]
ITGAE (129344941): integrin alpha-E [K06524]
ITGB4 (129327295): integrin beta-4 isoform X1 [K06525]
ITGA7 (129346145): integrin alpha-7 isoform X1 [K06583]
ITGA8 (129337844): integrin alpha-8 [K06584]
ITGA9 (129338012): integrin alpha-9 [K06585]
ITGA10 (129337661): integrin alpha 10 [K06586]
ITGA11 (129345403): integrin alpha 11 [K06587]
ITGB5 (129324305): integrin beta-5 [K06588]
ITGB6 (129324545): integrin beta-6 isoform X1 [K06589]
ITGB7 (129346169): integrin beta-7 [K06590]
ITGB8 (129337946): integrin beta-8 [K06591]
ARHGEF12 (129342686): rho guanine nucleotide exchange factor 12 isoform X1 [K07532]
KRAS (129336091): GTPase KRas isoform X1 [K07827]
129338629: GTPase HRas-like [K07827]
NRAS (129330049): GTPase NRas [K07828]
RRAS2 (129325103): ras-related protein R-Ras2 isoform X1 [K07830]
RRAS (129338962): ras-related protein R-Ras [K07830]
MRAS (129324250): ras-related protein M-Ras [K07831]
RAC2 (129336046): ras-related C3 botulinum toxin substrate 2 [K07860]
RAC3 (129327373): ras-related C3 botulinum toxin substrate 3 isoform X1 [K07861]
EZR (129323498): ezrin isoform X1 [K08007]
LPAR5 (129345478): lysophosphatidic acid receptor 5 [K08390]
ARAF (129346271): serine/threonine-protein kinase A-Raf [K08845; EC 2.7.11.1]
CXCL12 (129331834): C-X-C motif chemokine 12 [K10031]
MYL2 (129341209): myosin regulatory light chain 2, ventricular/cardiac muscle isoform [K10351]
MYH10 (129328393): myosin-10 isoform X1 [K10352]
MYH9 (129335613): myosin-9 isoform X1 [K10352]
MYH11 (129338618): myosin-11 isoform X1 [K10352]
129340225: myosin-10-like isoform X1 [K10352]
PPP1R12B (129331120): protein phosphatase 1 regulatory subunit 12B [K12329]
ARHGEF1 (129343031): rho guanine nucleotide exchange factor 1 isoform X1 [K12330]
MYL5 (129334619): myosin light chain 5 [K12753]
MYL7 (129342398): myosin regulatory light chain 2, atrial isoform [K12754]
MYL9 (129329666): myosin regulatory light polypeptide 9 [K12755]
MYL10 (129344668): myosin regulatory light chain 10 [K12756]
MYL12B (129333140): myosin regulatory light chain 12B isoform X1 [K12757]
MYL11 (129338690): myosin regulatory light chain 11 [K12758]
DOCK1 (129332948): dedicator of cytokinesis protein 1 [K13708]
ARHGEF7 (129325662): rho guanine nucleotide exchange factor 7 [K13710]
IQGAP1 (129345157): ras GTPase-activating-like protein IQGAP1 [K16848]
ACTR2 (129334956): actin-related protein 2 [K17260]
129336537: actin-related protein 2-like [K17260]
PDGFB (129335856): platelet-derived growth factor subunit B [K17386]
ROCK2 (129323385): rho-associated protein kinase 2 [K17388; EC 2.7.11.39]
PPP1R12C (129338595): protein phosphatase 1 regulatory subunit 12C [K17457]
FGF1 (129328391): fibroblast growth factor 1 [K18496]
FGF2 (129336499): fibroblast growth factor 2 [K18497]
ACTR3 (129324038): actin-related protein 3 [K18584]
ACTR3B (129337605): actin-related protein 3B isoform X1 [K18584]
FGF23 (129344119): fibroblast growth factor 23 [K22428]
FGF21 (129340216): fibroblast growth factor 21 [K22429]
FGF19 (129325278): fibroblast growth factor 19 [K22603]
WASL (129335474): actin nucleation-promoting factor WASL [K23612]
RGCC (129326248): regulator of cell cycle RGCC [K26108]
129341399: regulator of cell cycle RGCC [K26108]
CYRIA (129329893): CYFIP-related Rac1 interactor [K27976]
CYRIB (129333860): CYFIP-related Rac1 interactor [K27976]
129343453: CYFIP-related Rac1 interactor [K27976]
